MapMan bin: Protein modification > glycosylation > N-linked glycosylation > DPMS dolichol-phosphate-mannose synthase complex > catalytic component DPMS1
Species: Medicago truncatula
Database: MapMan bin assignment (PLAZA 5.0)
Identifier: 18.1.1.2.1
Parent bin: Protein modification > glycosylation > N-linked glycosylation > DPMS dolichol-phosphate-mannose synthase complex

Genes assigned to this bin (2):
- Medtr2g097220
- Medtr4g087885
